Guanine degradation in Aspergillus indologenus CBS 114.80

Class: Purine metabolism. Proteins placed by automatic annotation (unreviewed entries).

Sub-pathway: xanthine from guanine
Step 1 of 1: guanine deaminase (EC 3.5.4.3). Genes: BP00DRAFT_483116 (A0A2V5IJC2)
  guanine + H2O + H(+) = xanthine + NH4(+) [RHEA:14665]
